GMP biosynthesis in Sphingobacterium phlebotomi

Class: Purine metabolism. Proteins placed by automatic annotation (unreviewed entries).

Sub-pathway: GMP from XMP (L-Gln route)
Step 1 of 1: GMP synthase (glutamine-hydrolyzing) (EC 6.3.5.2). Genes: guaA (FXV77_20175, A0A5D4GTY3)
  XMP + L-glutamine + ATP + H2O = GMP + L-glutamate + AMP + diphosphate + 2 H(+) [RHEA:11680]
